Pathway: Other glycan degradation - Solea solea (common sole)
KEGG pathway ssoe00511
Organism: Solea solea (common sole) (Eukaryotes > Animals > Fishes > other Teleostei)
Projected from a reference pathway through KEGG orthologs, so not all of it need apply to this organism.
Class: Metabolism > Glycan biosynthesis and metabolism

[Genes]
neu1 (131447960): (RefSeq) sialidase-1 [K01186; EC 3.2.1.18]
man2c1 (131470075): (RefSeq) alpha-mannosidase 2C1 isoform X1 [K01191; EC 3.2.1.24]
manba (131445210): (RefSeq) beta-mannosidase [K01192; EC 3.2.1.25]
gba1 (131471932): (RefSeq) lysosomal acid glucosylceramidase [K01201; EC 3.2.1.45]
fuca2 (131444582): (RefSeq) plasma alpha-L-fucosidase [K01206; EC 3.2.1.51]
131447256: tissue alpha-L-fucosidase-like [K01206; EC 3.2.1.51]
131447683: tissue alpha-L-fucosidase-like [K01206; EC 3.2.1.51]
engase (131475051): (RefSeq) cytosolic endo-beta-N-acetylglucosaminidase isoform X1 [K01227; EC 3.2.1.96]
aga (131472965): (RefSeq) N(4)-(beta-N-acetylglucosaminyl)-L-asparaginase [K01444; EC 3.5.1.26]
131466847: beta-galactosidase-like [K12309; EC 3.2.1.23]
131466854: beta-galactosidase-like [K12309; EC 3.2.1.23]
man2b1 (131466825): (RefSeq) LOW QUALITY PROTEIN: lysosomal alpha-mannosidase [K12311; EC 3.2.1.24]
man2b2 (131456519): (RefSeq) epididymis-specific alpha-mannosidase isoform X1 [K12312; EC 3.2.1.24]
131458731: sialidase-3-like [K12357; EC 3.2.1.18]
neu4 (131462885): (RefSeq) sialidase-4 [K12357; EC 3.2.1.18]
hexb (131446078): (RefSeq) beta-hexosaminidase subunit beta isoform X1 [K12373; EC 3.2.1.52]
hexd (131448156): (RefSeq) hexosaminidase D [K14459; EC 3.2.1.52]
gba2 (131456443): (RefSeq) non-lysosomal glucosylceramidase [K17108; EC 3.2.1.45]
